Pseudomonas fluorescens PsChi
=============================

Carbohydrate-active enzymes of this genome, by CAZy family (locus or protein name [GenBank protein]).
Taxonomy ID: 294
Lineage: cellular organisms; Bacteria; Pseudomonadati; Pseudomonadota; Gammaproteobacteria; Pseudomonadales; Pseudomonadaceae; Pseudomonas; group; Pseudomonas fluorescens
Glycoside Hydrolases (GH) in 41 proteins; GlycosylTransferases (GT) in 42 proteins; Polysaccharide Lyases (PL) in 3 proteins; Carbohydrate Esterases (CE) in 4 proteins; Auxiliary Activitys (AA) in 2 proteins; Carbohydrate-Binding Modules (CBM) in 7 proteins

GH3 (3): DA482_10905 (BglX) [XYY96180.1]; DA482_07880 (BglX) [XYY95626.1]; DA482_08995 (NagZ) [XYY95834.1]
GH13 (5): DA482_16480 [XYY97204.1]; DA482_13750 (TreS) [XYY96702.1]; DA482_13745 [XYY96701.1]; DA482_24795 (TreC) [XYY98743.1]; DA482_16035 (TreS) [XYY97124.1]
GH15 (1): DA482_10895 [XYY96178.1]
GH17 (1): DA482_10090 [XYY96036.1]
GH17+GT2 (1): DA482_07195 [XYY95493.1]
GH18 (1): DA482_21160 [XYY98069.1]
GH19 (3): DA482_17980 [XYY97481.1]; DA482_06890 [XYY95435.1]; DA482_08585 [XYY95759.1]
GH23 (4): DA482_08930 [XYY95822.1]; DA482_22320 [XYY98290.1]; DA482_09515 [XYY95932.1]; DA482_24770 (MltF) [XYY98738.1]
GH23+CBM50+CBM50 (1): DA482_12600 [XYY96489.1]
GH24 (1): DA482_01660 [XYY94467.1]
GH33 (1): DA482_25080 [XYY98798.1]
GH39 (1): DA482_10845 [XYY96168.1]
GH50 (1): DA482_07525 [XYY95557.1]
GH68 (1): DA482_17805 [XYY97452.1]
GH73 (1): DA482_21515 (FlgJ) [XYY98136.1]
GH77 (1): DA482_16475 (MalQ) [XYY97203.1]
GH102 (1): DA482_28105 [XYY99352.1]
GH103 (2): DA482_26420 [XYY99043.1]; DA482_26455 (MltB) [XYY99050.1]
GH186 (2): DA482_06990 [XYY95453.1]; DA482_02120 [XYY94549.1]
GHnc (5): DA482_11295 [XYY96253.1]; DA482_04555 [XYY95002.1]; DA482_12370 [XYY96446.1]; DA482_05280 [XYY99824.1]; DA482_01210 [XYY94385.1]
GT2 (10): DA482_22040 [XYY98236.1]; DA482_02645 [XYY94650.1]; DA482_05920 [XYY95252.1]; DA482_16510 [XYY97210.1]; DA482_02420 [XYY94607.1]; DA482_00880 (PgaC) [XYY94333.1]; DA482_02125 (MdoH) [XYY94550.1]; DA482_15535 (ArnC) [XYY97027.1]; DA482_21990 [XYY98226.1]; DA482_10865 [XYY96172.1]
GT2+GT2 (1): DA482_22005 [XYY98229.1]
GT4 (10): DA482_10850 [XYY96169.1]; DA482_09395 [XYY95910.1]; DA482_02620 [XYY94645.1]; DA482_10840 [XYY96167.1]; DA482_02575 [XYY94637.1]; DA482_02640 [XYY94649.1]; DA482_30180 [XYY99751.1]; DA482_09390 [XYY95909.1]; DA482_10835 [XYY96166.1]; DA482_25325 [XYY98842.1]
GT5 (1): DA482_16465 (GlgA) [XYY97201.1]
GT9 (2): DA482_02565 (WaaF) [XYY94635.1]; DA482_02570 (WaaC) [XYY94636.1]
GT19 (1): DA482_07315 [XYY95517.1]
GT28 (1): DA482_05705 (MurG) [XYY95211.1]
GT30 (1): DA482_02695 [XYY94660.1]
GT35 (1): DA482_02005 [XYY94526.1]
GT51 (4): DA482_02285 [XYY94581.1]; DA482_30145 (PbpC) [XYY99744.1]; DA482_28445 (MtgA) [XYY99419.1]; DA482_25670 (MrcB) [XYY98901.1]
GT83 (2): DA482_19700 (ArnT) [XYY97800.1]; DA482_15550 (ArnT) [XYY97030.1]
GT104 (1): DA482_09635 (EarP) [XYY95954.1]
GT119 (2): DA482_26460 (RodA) [XYY99051.1]; DA482_05700 (FtsW) [XYY95210.1]
GT121 (1): DA482_02650 [XYY94651.1]
GTnc (3): DA482_09380 [XYY95907.1]; DA482_13675 [XYY96687.1]; DA482_12640 [XYY99867.1]
PL1 (1): DA482_17810 [XYY97453.1]
PL5 (1): DA482_05885 [XYY95247.1]
PL7 (1): DA482_28030 [XYY99338.1]
CE4 (1): DA482_21030 (PuuE) [XYY98045.1]
CE4+GH153 (1): DA482_00875 (PgaB) [XYY94332.1]
CE9 (1): DA482_24735 (NagA) [XYY98731.1]
CE11 (1): DA482_05735 [XYY95217.1]
AA10 (2): DA482_21165 [XYY98070.1]; DA482_13810 [XYY96714.1]
CBM48+GH13 (3): DA482_16490 (GlgX) [XYY97206.1]; DA482_13755 (GlgB) [XYY96703.1]; DA482_16470 (TreZ) [XYY97202.1]
CBM50 (3): DA482_02830 [XYY94687.1]; DA482_01445 (LysM) [XYY94429.1]; DA482_07400 [XYY95534.1]